A KEGG organism pathway
Organism: Mucilaginibacter rubeus (Prokaryotes > Bacteria > Bacteroidota > Mucilaginibacter)
Derived from the reference map by orthology, which does not show that the pathway is active here.

Reaction sequence 1 (genes listed for only part of it):
1. D-Glucose 1-phosphate => UDP-glucose. Reaction R00289. No gene is listed for this step.
2. UDP-glucose => Amylose. Reaction R00292. No gene is listed for this step.
3. From the substrate of step 1: D-Glucose 1-phosphate => ADP-glucose. ATP + D-Glucose 1-phosphate <=> Diphosphate + ADP-glucose (R00948, EC 2.7.7.27). Catalysed by glucose-1-phosphate adenylyltransferase: DEO27_026975.
4. ADP-glucose => Amylose. ADP-glucose + Amylose <=> ADP + Amylose (R02421, EC 2.4.1.21). Catalysed by starch synthase: DEO27_023015, DEO27_026980.
5. Amylose <=> Starch (R02110, EC 2.4.1.18). Catalysed by 1,4-alpha-glucan branching enzyme: DEO27_008020, glgB (DEO27_017670), DEO27_031170.

Reaction sequence 2 (genes listed for only part of it):
1. D-Glucose 1-phosphate => ADP-glucose. Reaction R00948 (DEO27_026975), as in step 3 of reaction sequence 1.
2. ADP-glucose => Amylose. Reaction R02421 (DEO27_023015, DEO27_026980), as in step 4 of reaction sequence 1.
3. Amylose => Starch. Reaction R02110 (DEO27_008020, glgB, DEO27_031170), as in step 5 of reaction sequence 1.
4. Starch => Maltodextrin. Starch + n H2O <=> (n+1) Maltodextrin (R11261, EC 3.2.1.68). Catalysed by isoamylase: glgX (DEO27_020785).
5. Maltodextrin <=> 1-alpha-D-[(1->4)-alpha-D-Glucosyl](n-1)-alpha-D-glucopyranoside. Reaction R01824. No gene is listed for this step.
6. 1-alpha-D-[(1->4)-alpha-D-Glucosyl](n-1)-alpha-D-glucopyranoside => alpha,alpha-Trehalose. 1-alpha-D-[(1->4)-alpha-D-Glucosyl](n-1)-alpha-D-glucopyranoside + H2O <=> alpha,alpha-Trehalose + Maltodextrin (R11256, EC 3.2.1.141). Catalysed by maltooligosyltrehalose trehalohydrolase: treZ (DEO27_020790).

Further reactions:
D-Glucose 1-phosphate <=> D-Glucose 6-phosphate (R08639, EC 5.4.2.2). Catalysed by phosphoglucomutase: DEO27_010550.
D-Glucose => D-Glucose 6-phosphate. ATP + D-Glucose <=> ADP + D-Glucose 6-phosphate (R00299, EC 2.7.1.2). Catalysed by glucokinase: DEO27_012265, DEO27_012775.
alpha,alpha-Trehalose => D-Glucose. alpha,alpha-Trehalose + H2O <=> 2 D-Glucose (R00010, EC 3.2.1.28). Catalysed by alpha,alpha-trehalase: treA (DEO27_010500).
beta-D-Glucose 1-phosphate <=> D-Glucose 6-phosphate (R11310, EC 5.4.2.6). Catalysed by beta-phosphoglucomutase: pgmB (DEO27_017700).
D-Glucose 6-phosphate <=> D-Fructose 6-phosphate (R00771, EC 5.3.1.9). Catalysed by glucose-6-phosphate isomerase: DEO27_029450.
UDP-glucose + D-Glucose 6-phosphate => alpha,alpha'-Trehalose 6-phosphate. UDP-glucose + alpha-D-Glucose 6-phosphate <=> UDP + alpha,alpha'-Trehalose 6-phosphate (R02737, EC 2.4.1.15). Catalysed by trehalose 6-phosphate synthase/phosphatase: DEO27_010015.
alpha,alpha'-Trehalose 6-phosphate => alpha,alpha-Trehalose. alpha,alpha'-Trehalose 6-phosphate + H2O <=> alpha,alpha-Trehalose + Orthophosphate (R02778, EC 3.1.3.12). Catalysed by trehalose 6-phosphate synthase/phosphatase: DEO27_010015.
Cellobiose => D-Glucose. Cellobiose + H2O <=> 2 D-Glucose (R00306, EC 3.2.1.21). Catalysed by beta-glucosidase: DEO27_005170, DEO27_007165, DEO27_007400, DEO27_015990, DEO27_016145, bglX (DEO27_017895), DEO27_028825, DEO27_028830; beta-glucosidase: DEO27_009605.
Cellulose => Cellodextrin. Cellulose + H2O <=> Cellulose + Cellodextrin (R11307, EC 3.2.1.4). Catalysed by endoglucanase: DEO27_000905, DEO27_011235, DEO27_016855, DEO27_019805, DEO27_025560.
Cellodextrin => Cellobiose + D-Glucose. Cellodextrin + (n-2) H2O <=> (n-2) D-Glucose + Cellobiose (R02887, EC 3.2.1.21). Catalysed by beta-glucosidase: DEO27_005170, DEO27_007165, DEO27_007400, DEO27_015990, DEO27_016145, bglX, DEO27_028825, DEO27_028830; beta-glucosidase: DEO27_009605.
Cellodextrin <=> Cellobiose (R11308, EC 3.2.1.4). Catalysed by endoglucanase: DEO27_000905, DEO27_011235, DEO27_016855, DEO27_019805, DEO27_025560.
Starch <=> Dextrin + Maltose (R02112, EC 3.2.1.1). Catalysed by alpha-amylase: DEO27_019930, DEO27_025770.
Maltose => D-Glucose. Maltose + H2O <=> 2 D-Glucose (R00028, EC 3.2.1.20). Catalysed by alpha-glucosidase: DEO27_000630, DEO27_009775, DEO27_011270, DEO27_017680, DEO27_025390, DEO27_030000.
Maltose => D-Glucose + beta-D-Glucose 1-phosphate. Maltose + Orthophosphate <=> D-Glucose + beta-D-Glucose 1-phosphate (R01555, EC 2.4.1.8). Catalysed by maltose phosphorylase: DEO27_017695.
Dextrin => D-Glucose. Dextrin + H2O <=> D-Glucose + Dextrin (R01791, EC 3.2.1.10). Catalysed by oligo-1,6-glucosidase: DEO27_023935.
Maltodextrin => Maltose. Maltodextrin + H2O <=> Maltose (R11262, EC 3.2.1.1). Catalysed by alpha-amylase: DEO27_019930, DEO27_025770.
Sucrose => D-Glucose + D-Fructose. Sucrose + H2O <=> D-Fructose + D-Glucose (R00801, EC 3.2.1.10, 3.2.1.20). Catalysed by oligo-1,6-glucosidase: DEO27_023935; alpha-glucosidase: DEO27_000630, DEO27_009775, DEO27_011270, DEO27_017680, DEO27_025390, DEO27_030000.
D-Fructose => D-Fructose 6-phosphate. ATP + D-Fructose <=> ADP + D-Fructose 6-phosphate (R00760, EC 2.7.1.4). Catalysed by fructokinase: DEO27_022230, DEO27_030805.
Isomaltose => D-Glucose. Isomaltose + H2O <=> alpha-D-Glucose + D-Glucose (R01718, EC 3.2.1.10). Catalysed by oligo-1,6-glucosidase: DEO27_023935.
beta-D-Glucoside => D-Glucose. beta-D-Glucoside + H2O <=> D-Glucose + ROH (R03527, EC 3.2.1.21). Catalysed by beta-glucosidase: DEO27_005170, DEO27_007165, DEO27_007400, DEO27_015990, DEO27_016145, bglX, DEO27_028825, DEO27_028830; beta-glucosidase: DEO27_009605.

The pathway described above: Starch and sucrose metabolism - Mucilaginibacter rubeus
KEGG pathway mrub00500
Class: Metabolism > Carbohydrate metabolism

Modules complete in this genome:
Glycogen biosynthesis, glucose-1P => glycogen/starch (M00854)
